One subsystem of EMBL GEMs Xanthomonas campestris pv campestris str ATCC 33913, a genome-scale metabolic model of Xanthomonas campestris pv campestris str ATCC 33913: 33 reactions and 26 genes.
The model file names no subsystems; reactions are grouped by the subsystem or pathway that their identifiers have in BiGG, VMH, KEGG or MetaCyc, so a group may be only a fragment of its pathway.

reaction | equation | compartment | EC | gene rule | PMID
Chloride transport out via proton antiport (2:1) (periplasm) | H+ [cytosol] + 2 Chloride [periplasm] -> 2 Chloride [cytosol] + H+ [periplasm] | several | - | NP_637342.1 or NP_638003.1 | -
Copper transport in via permease (no H+) | Cu2+ [periplasm] -> Cu2+ [cytosol] | several | - | NP_637447.1 | -
FMNH2-dependent monooxygenase (butanesulfonate) | Butanesulfonate + Reduced FMN + O2 -> Butanal + FMN + H+ + H2O + Sulfite | cytosol | 1.14.14.5 | - | -
Iron (II) transport via ABC system (periplasm) | ATP [cytosol] + H2O [cytosol] + Fe2+ [periplasm] -> ADP [cytosol] + Fe2+ [cytosol] + H+ [cytosol] + Phosphate [cytosol] | several | - | NP_637087.1 | -
Iron (+2) transport in via permease (no H+) | Fe2+ [periplasm] -> Fe2+ [cytosol] | several | - | NP_637447.1 | -
Fe-enterobactin transport via ABC system (periplasm) | ATP [cytosol] + H2O [cytosol] + Fe-enterobactin [periplasm] -> ADP [cytosol] + Fe-enterobactin [cytosol] + H+ [cytosol] + Phosphate [cytosol] | several | 3.6.3.34 | - | -
Fe-enterobactin reduction (Fe(III)-unloading) | 2 Fe-enterobactin + Reduced FMN -> 2 Enterochelin + 2 Fe2+ + FMN + 2 H+ | cytosol | - | - | -
Enterochelin transport (secretion periplasm) | Enterochelin [periplasm] + H+ [periplasm] -> H+ [cytosol] + Enterochelin [extracellular space] | several | - | NP_636899.1 or NP_638682.1 | -
Magnesium (+2) transport in via diffusion | Magnesium [periplasm] -> Magnesium [cytosol] | several | - | NP_638878.1 | -
Magnesium (Mg+2) ABC transporter (ubtake, periplasm) | ATP [cytosol] + H2O [cytosol] + Magnesium [periplasm] -> ADP [cytosol] + H+ [cytosol] + Magnesium [cytosol] + Phosphate [cytosol] | several | 3.6.3.2 | NP_639329.1 | -
Molybdate transport via ABC system (periplasm) | ATP [cytosol] + H2O [cytosol] + Molybdate [periplasm] -> ADP [cytosol] + H+ [cytosol] + Molybdate [cytosol] + Phosphate [cytosol] | several | 3.6.3.29 | (NP_638546.1 and NP_638547.1 and NP_638548.1) or (NP_636326.1 and NP_636327.1 and NP_636328.1 and NP_636329.1) | -
Sodium transport out via proton antiport (cytoplasm to periplasm) | Sodium [cytosol] + H+ [periplasm] -> H+ [cytosol] + Sodium [periplasm] | several | - | NP_637982.1 | -
Ammonia reversible transport (periplasm) | Ammonium [periplasm] <-> Ammonium [cytosol] | several | - | NP_635582.1 (can also be spontaneous) | -
O2 transport via diffusion (periplasm) | O2 [periplasm] <-> O2 [cytosol] | several | - | none (spontaneous) | -
Phosphate reversible transport via symport (periplasm) | H+ [periplasm] + Phosphate [periplasm] <-> H+ [cytosol] + Phosphate [cytosol] | several | - | NP_637061.1 | -
Phosphate transport via ABC system (uptake, periplasm) | ATP [cytosol] + H2O [cytosol] + Phosphate [periplasm] -> ADP [cytosol] + H+ [cytosol] + 2 Phosphate [cytosol] | several | 3.6.3.27 | NP_636895.2 and NP_636896.1 and NP_636897.1 and NP_636899.1 | -
Salmochelin S4 Fe III transport via ABC system periplasm | ATP [cytosol] + H2O [cytosol] + Salmochelin-S4-Fe-III [periplasm] -> ADP [cytosol] + H+ [cytosol] + Phosphate [cytosol] + Salmochelin-S4-Fe-III [cytosol] | several | - | - | -
Salmochelin S4 Fe III reduction Fe III unloading | Reduced FMN + 2 Salmochelin-S4-Fe-III -> 2 Fe2+ + FMN + 2 H+ + 2 Salmochelin-S4 | cytosol | - | - | -
Salmochelin S4 transport secretion periplasm | H+ [periplasm] + Salmochelin-S4 [periplasm] -> H+ [cytosol] + Salmochelin-S4 [extracellular space] | several | - | - | -
Sulfate transport via ABC system (periplasm) | ATP [cytosol] + H2O [cytosol] + Sulfate [periplasm] -> ADP [cytosol] + H+ [cytosol] + Phosphate [cytosol] + Sulfate [cytosol] | several | 3.6.3.25 | (NP_638546.1 and NP_638547.1 and NP_638548.1) or (NP_636326.1 and NP_636327.1 and NP_636328.1 and NP_636329.1) | -
Thiosulfate transport via ABC system (periplasm) | ATP [cytosol] + H2O [cytosol] + Thiosulfate [periplasm] -> ADP [cytosol] + H+ [cytosol] + Phosphate [cytosol] + Thiosulfate [cytosol] | several | 3.6.3.25 | NP_636326.1 and NP_636327.1 and NP_636328.1 and NP_636329.1 | -
Cadmium (Cd+2) transport out via proton antiport (periplasm) | Cadmium [cytosol] + H+ [periplasm] -> H+ [cytosol] + Cadmium [periplasm] | several | - | NP_636639.1 | -
Cadmium (+2) transport in via permease (no H+) | Cadmium [periplasm] -> Cadmium [cytosol] | several | - | NP_637447.1 | -
Cobalt (Co+2) transport out via proton antiport (periplasm) | Co2+ [cytosol] + H+ [periplasm] -> H+ [cytosol] + Co2+ [periplasm] | several | - | NP_636639.1 | -
Cobalt transport in via permease (no H+) | Co2+ [periplasm] -> Co2+ [cytosol] | several | - | NP_637447.1 or NP_638878.1 | -
Potassium transport in via proton symport (periplasm) | H+ [periplasm] + Potassium [periplasm] -> H+ [cytosol] + Potassium [cytosol] | several | - | NP_638371.1 or NP_638629.1 | -
Potassium transport out via proton antiport (periplasm) | Potassium [cytosol] + H+ [periplasm] -> H+ [cytosol] + Potassium [periplasm] | several | - | NP_638395.1 or NP_639331.1 | -
Manganese (Mn+2) transport out via proton antiport (periplasm) | Mn2+ [cytosol] + H+ [periplasm] -> H+ [cytosol] + Mn2+ [periplasm] | several | - | NP_636639.1 | -
Manganese transport in via permease (no H+) | Mn2+ [periplasm] -> Mn2+ [cytosol] | several | - | NP_637447.1 | -
Nickle (Ni+2) transport out via proton antiport (periplasm) | Nickel [cytosol] + H+ [periplasm] -> H+ [cytosol] + Nickel [periplasm] | several | - | NP_636639.1 | -
Nickel (+2) transport in via permease (no H+) | Nickel [periplasm] -> Nickel [cytosol] | several | - | NP_638878.1 | -
Zinc (Zn+2) transport out via proton antiport (periplasm) | Zinc [cytosol] + H+ [periplasm] -> H+ [cytosol] + Zinc [periplasm] | several | - | NP_636639.1 | -
Zinc transport in via permease (no H+) | Zinc [periplasm] -> Zinc [cytosol] | several | - | NP_637447.1 | -

Genes: NP_636639.1, NP_637447.1, NP_637342.1, NP_638003.1, NP_638878.1, NP_637087.1, NP_636899.1, NP_638682.1, NP_638371.1, NP_638629.1, NP_638395.1, NP_639331.1, NP_639329.1, NP_638546.1, NP_638547.1, NP_638548.1, NP_636326.1, NP_636327.1, NP_636328.1, NP_636329.1, NP_637982.1, NP_635582.1, NP_637061.1, NP_636895.2, NP_636896.1, NP_636897.1

Subsystem: Inorganic Ion Transport and Metabolism